Glyoxylate and dicarboxylate metabolism in Photorhabdus khanii NC19

Class: Carbohydrate metabolism. Proteins placed by automatic annotation (unreviewed entries).

Member: 2-dehydro-3-deoxy-phosphogluconate aldolase (EC 4.1.2.14). Genes: PTE_02345 (W3V742)
  2-dehydro-3-deoxy-6-phospho-D-gluconate = D-glyceraldehyde 3-phosphate + pyruvate [RHEA:17089]
